DUMP biosynthesis in Nothoprocta pentlandii

Class: Pyrimidine metabolism. Proteins placed by automatic annotation (unreviewed entries).

Sub-pathway: dUMP from dCTP (dUTP route)
Step 2 of 2: dUTP diphosphatase (EC 3.6.1.23). Genes: Dut (NOTPEN_R01433, A0A7K6ZG55)
  dUTP + H2O = dUMP + diphosphate + H(+) [RHEA:10248]
